# Tryptophan metabolism - Xanthomonas medicagonis
KEGG pathway xmd00380
Organism: Xanthomonas medicagonis (Prokaryotes > Bacteria > other Gammaproteobacteria > Xanthomonas)
The steps and any description are KEGG's general ones. This genome's genes are matched to them by orthology.
Only part of this genome's gene assignments is listed here.
Class: Metabolism > Amino acid metabolism

## Tryptophan metabolism, tryptophan => kynurenine => 2-aminomuconate (module M00038, partly present)
1) L-Tryptophan => L-Formylkynurenine. L-Tryptophan + Oxygen <=> L-Formylkynurenine (R00678, EC 1.13.11.11). Catalysed by tryptophan 2,3-dioxygenase: AB3X07_20975.
2) L-Formylkynurenine => L-Kynurenine. Reaction R01959.
3) L-Kynurenine => 3-Hydroxy-L-kynurenine. L-Kynurenine + Oxygen + NADPH + H+ <=> 3-Hydroxy-L-kynurenine + NADP+ + H2O (R01960, EC 1.14.13.9). Catalysed by kynurenine 3-monooxygenase: AB3X07_09615.
4) 3-Hydroxy-L-kynurenine => 3-Hydroxyanthranilate. 3-Hydroxy-L-kynurenine + H2O <=> 3-Hydroxyanthranilate + L-Alanine (R02668, EC 3.7.1.3). Catalysed by kynureninase: kynU (AB3X07_09620).
5) 3-Hydroxyanthranilate => 2-Amino-3-carboxymuconate semialdehyde. 3-Hydroxyanthranilate + Oxygen <=> 2-Amino-3-carboxymuconate semialdehyde (R02665, EC 1.13.11.6). Catalysed by 3-hydroxyanthranilate 3,4-dioxygenase: AB3X07_09630.
6) 2-Amino-3-carboxymuconate semialdehyde => 2-Aminomuconate semialdehyde. Reaction R04323.
7) 2-Aminomuconate semialdehyde => 2-Aminomuconate. Reaction R03889.

## Further reactions
  3-Hydroxyanthranilate => Cinnavalininate. 2 3-Hydroxyanthranilate + 4 Oxygen <=> Cinnavalininate + 2 Superoxide + 2 Hydrogen peroxide + 2 H+ (R02670, EC 1.11.1.21, 1.11.1.6). Catalysed by catalase: katB (AB3X07_02040), AB3X07_16555, AB3X07_21520; catalase-peroxidase: katG (AB3X07_15970).
  Indole-3-acetaldehyde => Indole-3-acetate. Indole-3-acetaldehyde + NAD+ + H2O <=> Indole-3-acetate + NADH + H+ (R02678, EC 1.2.1.3). Catalysed by aldehyde dehydrogenase (NAD+): AB3X07_08705.
  L-Formylkynurenine => Formylanthranilate. L-Formylkynurenine + H2O <=> Formylanthranilate + L-Alanine (R03936, EC 3.7.1.3). Catalysed by kynureninase: kynU.
  L-Kynurenine => Anthranilate. L-Kynurenine + H2O <=> Anthranilate + L-Alanine (R00987, EC 3.7.1.3). Catalysed by kynureninase: kynU.
  3-Hydroxykynurenamine => 4,8-Dihydroxyquinoline. 3-Hydroxykynurenamine + Oxygen <=> 4,8-Dihydroxyquinoline + Ammonia + Hydrogen peroxide (R04907, EC 1.4.3.4). Catalysed by monoamine oxidase: AB3X07_05075.
  2-Oxoadipate => Glutaryl-CoA. 2-Oxoadipate + CoA + NAD+ <=> Glutaryl-CoA + CO2 + NADH + H+ (R01933, EC 1.2.1.-). Catalysed by dihydrolipoyl dehydrogenase: lpdA (AB3X07_09395), lpdA (AB3X07_19700); 2-oxoglutarate dehydrogenase E2 component (dihydrolipoamide succinyltransferase): sucB (AB3X07_09400).
  Glutaryl-CoA => Crotonoyl-CoA. Glutaryl-CoA + Electron-transferring flavoprotein <=> Crotonoyl-CoA + Reduced electron-transferring flavoprotein + CO2 (R02488, EC 1.3.8.6). Catalysed by glutaryl-CoA dehydrogenase: AB3X07_09160.
  Crotonoyl-CoA => (S)-3-Hydroxybutanoyl-CoA. (S)-3-Hydroxybutanoyl-CoA <=> Crotonoyl-CoA + H2O (R03026, EC 4.2.1.17). Catalysed by 3-hydroxyacyl-CoA dehydrogenase / enoyl-CoA hydratase / 3-hydroxybutyryl-CoA epimerase: AB3X07_15900.
  (S)-3-Hydroxybutanoyl-CoA => Acetoacetyl-CoA. (S)-3-Hydroxybutanoyl-CoA + NAD+ <=> Acetoacetyl-CoA + NADH + H+ (R01975, EC 1.1.1.35). Catalysed by 3-hydroxyacyl-CoA dehydrogenase / enoyl-CoA hydratase / 3-hydroxybutyryl-CoA epimerase: AB3X07_15900.
  Acetoacetyl-CoA => Acetyl-CoA. 2 Acetyl-CoA <=> CoA + Acetoacetyl-CoA (R00238, EC 2.3.1.9). Catalysed by acetyl-CoA C-acetyltransferase: AB3X07_01400, AB3X07_15750.
  5-Hydroxykynurenamine => 4,6-Dihydroxyquinoline. 5-Hydroxykynurenamine + H2O + Oxygen <=> 4,6-Dihydroxyquinoline + Ammonia + Hydrogen peroxide + H2O (R04908, EC 1.4.3.4). Catalysed by monoamine oxidase: AB3X07_05075.
  Serotonin => 5-Hydroxyindoleacetaldehyde. Serotonin + H2O + Oxygen <=> 5-Hydroxyindoleacetaldehyde + Ammonia + Hydrogen peroxide (R02908, EC 1.4.3.4). Catalysed by monoamine oxidase: AB3X07_05075.
  5-Hydroxyindoleacetaldehyde => 5-Hydroxyindoleacetate. 5-Hydroxyindoleacetaldehyde + NAD+ + H2O <=> 5-Hydroxyindoleacetate + H+ + NADH (R04903, EC 1.2.1.3). Catalysed by aldehyde dehydrogenase (NAD+): AB3X07_08705.
  Tryptamine => Indole-3-acetaldehyde. Tryptamine + H2O + Oxygen <=> Indole-3-acetaldehyde + Ammonia + Hydrogen peroxide (R02173, EC 1.4.3.4). Catalysed by monoamine oxidase: AB3X07_05075.
